farnesylcysteine salvage pathway

Organism: Zea mays Ki11
Source: MaizeGDB_E2P2_Ki11 E2P2 pathway table (computationally predicted pathway/genome database)

Identifier: PWY-6577
Synonyms: farnesylcysteine detoxification pathway; (E,E)-farnesyl diphosphate biosynthesis II; all trans-farnesyl diphosphate biosynthesis II; farnesylcysteine from farnesylated protein salvage pathway
Pathway class: All-Trans-Farnesyl-PP-Biosynthesis; Detoxification
Evidence in the reference record: computational

Summary (from the reference record of this pathway):
Protein prenylation is an important regulatory modification that can often affect the ability of proteins to interact with membranes or other proteins. Through a series of successive reactions, prenylated proteins typically end up with a C-terminal cysteine residue bearing a farnesylcysteine or geranylgeranylcysteine methyl ester. Therefore, during the process of prenylated protein degradation, S-(2E,6E)-farnesyl-L-cysteine or all-trans-geranylgeranylcysteine are typically released [PMID 17425716, 19969520]. The pathway depicted here shows a way that these isoprenylcysteine compounds can be recycled for further use in the cell while preventing the accumulation of potentially dangerous substances. For instance, free S-(2E,6E)-farnesyl-L-cysteine can cause problems for cells by acting as a competitive inhibitor of regulatory isoprenylcysteine methyltransferases (ICMTs) that modify prenylated proteins [PMID 19969520]. And, 2-trans,-6-trans-farnesol can be toxic at high levels [PMID 10938345]. Meanwhile, (2E,6E)-farnesyl diphosphate is an important compound used for protein prenylation, sterol biosynthesis, and sesquiterpene biosynthesis [PMID 10557276]. Although this pathway has been hypothesized to occur in Arabidopsis thaliana col and other important enzymatic activities associated with the pathway have been detected in Nicotiana tabacum and Ipomoea batatas, there is no direct evidence for all of the enzymes present in the pathway in any one species. It is also unclear what other species this pathway is likely to exist in. Given the widespread occurence of prenylated proteins and biosynthetic pathways that utilize (2E,6E)-farnesyl diphosphate in the plant kingdom, numerous plant species may use this pathway. However, there are alternative mechanisms for metabolizing S-(2E,6E)-farnesyl-L-cysteine and farnesylcysteine methyl esters that depend on the activity of flavin-dependent monooxygenases or cysteine Β-lyases shown to exist in pigs and rats [PMID 8199308, 2318851] which may also exist in some plants. Yeast also certainly generate farnesylated proteins [PMID 1917931], but the fate of S-(2E,6E)-farnesyl-L-cysteine and farnesylcysteine methyl esters in fungi is unknown. Currently, there is no evidence for the existence of this pathway in prokaryotes. Interestingly, blocks in early steps in this pathway can affect biological processes that depend on protein prenylation. For instance, abscisic acid (ABA)-mediated signaling in Arabidopsis thaliana col involves the targeted methylation of the farnesylcysteine residue on prenylated proteins via isoprenylcysteine methyltransferases (ICMTs). Normal ABA signaling is disrupted when mutants with lowered farnesylcysteine lyase activity have elevated levels of free S-(2E,6E)-farnesyl-L-cysteine that acts as a competitive inhibitor of ICMTs [PMID 17425716, 19969520].

Reaction steps:
1. S-(2E,6E)-farnesyl-L-cysteine + dioxygen + H2O => (2E,6E)-farnesal + L-cysteine + hydrogen peroxide (EC 1.8.3.6; RXN-11623)
   no enzyme is linked to this step in the database
2. (2E,6E)-farnesal + NADPH + H+ => (2E,6E)-farnesol + NADP+ (EC 1.1.1.216; FARNESOL-DEHYDROGENASE-RXN)
   no enzyme is linked to this step in the database
3. CTP + (2E,6E)-farnesol => CDP + (2E,6E)-farnesyl phosphate + H+ (EC 2.7.1.216; RXN-11625)
   enzyme: farnesol kinase, encoded by Zm00030ab094430, Zm00030ab196260, Zm00030ab301830, Zm00030ab370630
4. (2E,6E)-farnesyl phosphate + CTP => (2E,6E)-farnesyl diphosphate + CDP (EC 2.7.4.32; RXN-11626)
   no enzyme is linked to this step in the database

Genes (4): Zm00030ab094430, Zm00030ab196260, Zm00030ab301830, Zm00030ab370630
